# RNA processing > organelle machinery > pre-mRNA splicing > mitochondrial RNA splicing > splicing factor (MID1)

Organism: Lotus japonicus
Source: MapMan bin assignment (PLAZA 5.0)

Genes assigned to this bin (1):
- Lj3g0010689

Identifier: 16.11.4.2.4
Parent bin: RNA processing > organelle machinery > pre-mRNA splicing > mitochondrial RNA splicing
